Organism: Gymnorhina tibicen. Proteins placed by automatic annotation (unreviewed entries).

Sub-pathway: (R)-lactate from methylglyoxal
Step 1 of 2: lactoylglutathione lyase (EC 4.4.1.5). Genes: Glo1 (GYMTIB_R04169, A0A7L1B2V1)
  (R)-S-lactoylglutathione = methylglyoxal + glutathione [RHEA:19069]

Pathway: methylglyoxal degradation (secondary metabolite metabolism) in Gymnorhina tibicen.
